Target: Pm20d2
Organism: Mus musculus (translated from human by orthology)
Identifier: A3KG59
Protein name: Xaa-Arg dipeptidase

Regulation collected from pathway and interaction resources:
Ar (Androgen receptor) regulates transcription of Pm20d2 [HTRIdb; PMID 20610535]
Foxp3 (Forkhead box protein P3) regulates transcription of Pm20d2 [HTRIdb; PMID 20554955]